1,6-anhydro-N-acetylmuramate degradation in Murinocardiopsis flavida

Class: Amino-sugar metabolism. Proteins placed by automatic annotation (unreviewed entries).

Member: anhydro-N-acetylmuramic acid kinase (EC 2.7.1.170). Genes: anmK (CLV63_105174, A0A2P8DMQ7)
  1,6-anhydro-N-acetyl-beta-muramate + ATP + H2O = N-acetyl-D-muramate 6-phosphate + ADP + H(+) [RHEA:24952]
